One subsystem of 480036.3 (emmamglass/ProbioticsAndWomensHealth), a genome-scale metabolic model of Nocardia blacklockiae: 4 reactions and 4 genes.
The model file names no subsystems; reactions are grouped by the subsystem or pathway that their identifiers have in BiGG, VMH, KEGG or MetaCyc, so a group may be only a fragment of its pathway.
The model names genes by KEGG entries, such as svi:Svir_33490. These are probably homologs, not this organism's own genes.

reaction | equation | compartment | EC | gene rule | PMID
clavulanate:NADP+ oxidoreductase | Clavulanate-9-aldehyde + NADPH + H+ ⇌ Clavulanate + NADP | cytosol | - | svi:Svir_33490 or sclf:BB341_07840 or sfa:Sfla_0547 | -
Deoxyamidinoproclavaminate,2-Oxoglutarate:Oxygen Oxidoreductase (3-Hydroxylating) | Deoxyamidinoproclavaminate + O2 + 2-Oxoglutarate → Amidinoproclavaminate + CO2 + Succinate | cytosol | 1.14.11.21 | sclf:BB341_13950 | -
Proclavaminate,2-Oxoglutarate:Oxygen Oxidoreductase (Cyclyzing) | Proclavaminate + O2 + 2-Oxoglutarate → Dihydroclavaminate + H2O + CO2 + Succinate | cytosol | 1.14.11.21 | sclf:BB341_13950 | -
Dihydroclavaminate,2-Oxoglutarate:Oxygen Oxidoreductase (Desaturating) | Dihydroclavaminate + O2 + 2-Oxoglutarate → Clavaminate + H2O + CO2 + Succinate | cytosol | 1.14.11.21 | sclf:BB341_13950 | -

Genes: svi:Svir_33490, sclf:BB341_07840, sfa:Sfla_0547, sclf:BB341_13950

Subsystem: Clavulanic acid biosynthesis